Organism: Utricularia gibba
Source: MapMan bin assignment (PLAZA 5.0)

Genes assigned to this bin (1):
- unitig_61.g26382

MapMan bin: Protein biosynthesis > ribosome biogenesis > small ribosomal subunit (SSU) > SSU processome > pre-40S ribosomal subunit nuclear assembly > UtpC module > assembly factor (RRP7)
Identifier: 17.1.3.2.1.4.2
Parent bin: Protein biosynthesis > ribosome biogenesis > small ribosomal subunit (SSU) > SSU processome > pre-40S ribosomal subunit nuclear assembly > UtpC module
